Purine salvage in Anaerotruncus colihominis VE303-02

Genome GCF_023008305.1 (Clostridia); 3 of 5 orthologous groups present.

- XapA, Purine nucleoside phosphorylase (COG0005; EC 2.4.2.1): K5I23_RS00985 (WP_006874316.1, 275 aa)
- Apt, Adenine/guanine phosphoribosyltransferases (COG0503; EC 2.4.2.7): K5I23_RS05025 (WP_006876895.1, 192 aa)
- HptA, Hypoxanthine-guanine phosphoribosyltransferase (COG0634; EC 2.4.2.8): K5I23_RS12050 (WP_081726347.1, 179 aa)
Not found in this genome: DeoD (COG0813), Hpt1 (COG2236)
